EMBL GEMs Altibacter lentus JL2010: Transport, extracellular
Organism: Altibacter lentus JL2010
32 reactions and 13 genes.
The model file names no subsystems; reactions are grouped by the subsystem or pathway that their identifiers have in BiGG, VMH, KEGG or MetaCyc, so a group may be only a fragment of its pathway.

reaction | equation | compartment | EC | gene rule | PMID
ABUTt2r: 4 aminobutyrate reversible transport in via proton symport | 4-Aminobutanoate [extracellular space] + H+ [extracellular space] ⇌ 4-Aminobutanoate [cytosol] + H+ [cytosol] | several | - | - | -
ACACt2: Acetoacetate transport via proton symport | Acetoacetate [extracellular space] + H+ [extracellular space] ⇌ Acetoacetate [cytosol] + H+ [cytosol] | several | - | WP_034260341.1 | -
ACALDt: Acetaldehyde reversible transport | Acetaldehyde [extracellular space] ⇌ Acetaldehyde [cytosol] | several | - | none (spontaneous) | -
ALAt2r: L alanine reversible transport via proton symport | L-Alanine [extracellular space] + H+ [extracellular space] ⇌ L-Alanine [cytosol] + H+ [cytosol] | several | - | WP_034258020.1 | -
ALAt4: Alanine-Sodium symporter | L-Alanine [extracellular space] + Sodium [extracellular space] → L-Alanine [cytosol] + Sodium [cytosol] | several | - | WP_034258020.1 or WP_034259103.1 | -
ARGt2r: L arganine reversible transport via proton symport | L-Arginine [extracellular space] + H+ [extracellular space] → L-Arginine [cytosol] + H+ [cytosol] | several | - | WP_034260627.1 | -
ARGt5r: ARGtiDF | L-Arginine [extracellular space] ⇌ L-Arginine [cytosol] | several | - | WP_034260627.1 | -
BUTt2r: Butyrate transport via proton symport, reversible | Butyrate (n-C4:0) [extracellular space] + H+ [extracellular space] ⇌ Butyrate (n-C4:0) [cytosol] + H+ [cytosol] | several | - | WP_034260341.1 | -
BZt: Benzoate transport (diffusion) | Benzoate [extracellular space] ⇌ Benzoate [cytosol] | several | - | none (spontaneous) | -
CO2t: CO2 transporter via diffusion | CO2 [extracellular space] ⇌ CO2 [cytosol] | several | - | none (spontaneous) | -
DADNt2: Deoxyadenosine transport in via proton symport | Deoxyadenosine [extracellular space] + H+ [extracellular space] → Deoxyadenosine [cytosol] + H+ [cytosol] | several | - | WP_034259484.1 | -
DCYTt2: Deoxycytidine transport in via proton symport | Deoxycytidine [extracellular space] + H+ [extracellular space] → Deoxycytidine [cytosol] + H+ [cytosol] | several | - | WP_034259484.1 | -
DURIt2: Deoxyuridine transport in via proton symport | Deoxyuridine [extracellular space] + H+ [extracellular space] → Deoxyuridine [cytosol] + H+ [cytosol] | several | - | WP_034259484.1 | -
GLCt2: D-glucose transport in via proton symport | D-Glucose [extracellular space] + H+ [extracellular space] → D-Glucose [cytosol] + H+ [cytosol] | several | - | WP_034259671.1 | -
GLYALDt: Glyceraldehyde facilitated diffusion | D-Glyceraldehyde [extracellular space] ⇌ D-Glyceraldehyde [cytosol] | several | - | WP_034258544.1 | -
GLYCt: Glycerol transport via channel | Glycerol [cytosol] ⇌ Glycerol [extracellular space] | several | - | WP_034258544.1 | -
GLYt2r: Glycine reversible transport via proton symport | Glycine [extracellular space] + H+ [extracellular space] ⇌ Glycine [cytosol] + H+ [cytosol] | several | - | WP_034258020.1 | -
H2Ot: H2O transport via diffusion | H2O [extracellular space] ⇌ H2O [cytosol] | several | - | none (spontaneous) | -
H2St | Hydrogen sulfide [extracellular space] ⇌ Hydrogen sulfide [cytosol] | several | - | none (spontaneous) | -
Kt2r: Potassium reversible transport  via proton symport | H+ [extracellular space] + Potassium [extracellular space] → H+ [cytosol] + Potassium [cytosol] | several | - | WP_034261264.1 | -
L_LACt2r: L lactate reversible transport via proton symport | H+ [extracellular space] + L-Lactate [extracellular space] ⇌ H+ [cytosol] + L-Lactate [cytosol] | several | - | - | -
LYSt5r: LYStiDF | L-Lysine [extracellular space] ⇌ L-Lysine [cytosol] | several | - | WP_034260627.1 | -
NAt3_1: Sodium proton antiporter  HNA is 11 | Sodium [cytosol] + H+ [extracellular space] → H+ [cytosol] + Sodium [extracellular space] | several | - | WP_034259827.1 or WP_034261905.1 | -
NH4t: Ammonia reversible transport | Ammonium [extracellular space] ⇌ Ammonium [cytosol] | several | - | none (spontaneous) | -
O2t: O2 transport  diffusion | O2 [extracellular space] ⇌ O2 [cytosol] | several | - | none (spontaneous) | -
ORNt: Ornithine transport via diffusion | Ornithine [extracellular space] ⇌ Ornithine [cytosol] | several | - | WP_034260627.1 | -
PIt2r: Phosphate reversible transport via symport | H+ [extracellular space] + Phosphate [extracellular space] ⇌ H+ [cytosol] + Phosphate [cytosol] | several | - | WP_034260806.1 | -
PROt2r: L proline reversible transport via proton symport | H+ [extracellular space] + L-Proline [extracellular space] ⇌ H+ [cytosol] + L-Proline [cytosol] | several | - | WP_034258373.1 | -
SO4t4_2: SO4t4 2 | 2 Sodium [extracellular space] + Sulfate [extracellular space] → 2 Sodium [cytosol] + Sulfate [cytosol] | several | - | WP_034258323.1 | -
THMt2: Thiamine transport in via proton symport | H+ [extracellular space] + Thiamin [extracellular space] → H+ [cytosol] + Thiamin [cytosol] | several | - | - | -
UREAt: Urea transport via facilitate diffusion | Urea [extracellular space] ⇌ Urea [cytosol] | several | - | WP_034258544.1 | -
URIt2: Uridine transport in via proton symport | H+ [extracellular space] + Uridine [extracellular space] → H+ [cytosol] + Uridine [cytosol] | several | - | WP_034259484.1 | -